A KEGG organism pathway
Organism: Bison bison bison (American bison) (Eukaryotes > Animals > Mammals > Artiodactyla)
Projected from a reference pathway through KEGG orthologs, so not all of it need apply to this organism.

## Interactions and regulation (reference wiring, genes placed by orthology)
* Key: -> activation, -| inhibition, => induced expression, =| repressed expression, --- binding, -+- dissociation, ..> indirect effect, -/- lost interaction, ... state change.
* Nicotine -> 104990937 [CHRNA7]; CHRNA4/CHRNB2; CHRNA3/CHRNB4; CHRNA3/CHRNB2
* CHRNA4/CHRNB2 -> JAK2
* JAK2 -> STAT3
* STAT3 => IKBKE; CCND1
* 104990937 [CHRNA7] -> ARRB1; JAK2
* ARRB1 -> SRC
* SRC -> RAF1
* RAF1 -> RB1
* 4-(N-Nitrosomethylamino)-1-(3-pyridyl)-1-butanone -> 104990937 [CHRNA7]; CHRNA4/CHRNB2; CHRNA3/CHRNB4; CHRNA3/CHRNB2
* N'-Nitrosonornicotine -> 104990937 [CHRNA7]; CHRNA4/CHRNB2; CHRNA3/CHRNB4; CHRNA3/CHRNB2
* Calcium cation -> PIK3CD group (PIK3CD, PIK3CA, PIK3CB, PIK3R3, PIK3R1, 104992716 [PIK3R1_2_3]); HRAS/KRAS/NRAS
* PIK3CD group -> Phosphatidylinositol-3,4,5-trisphosphate
* Phosphatidylinositol-3,4,5-trisphosphate -> AKT2 group (AKT2, 104986245 [AKT], 104989637 [AKT], 105003597 [AKT])
* AKT2 group -> MTOR; NFKB1/RELA; BIRC5
* HRAS/KRAS/NRAS -> RAF1
* RAF1 -> MAP2K1/MAP2K2 (phosphorylation)
* MAP2K1/MAP2K2 -> MAPK3/104995620 [ERK] (phosphorylation)
* MAPK3/104995620 [ERK] -> FOS; JUN; MYC; BCL2
* Serotonin -> PRKCA/PRKCB/PRKCG (indirect effect)
* PRKCA/PRKCB/PRKCG -> RAF1
* Bombesin -> PRKCA/PRKCB/PRKCG (indirect effect)
* L-Adrenaline -> ADRB1/ADRB2
* ADRB1/ADRB2 -> 104989972 [GNAS]/104989974 [GNAS]; GNAI3/GNAI1/GNAI2
* GNAI3/GNAI1/GNAI2 -> PIK3CD group
* AKT2 group -| BAD (phosphorylation)
* 104989972 [GNAS]/104989974 [GNAS] -> ADCY1 group (ADCY1, ADCY2, ADCY3, ADCY4, ADCY5, ADCY6, ADCY7, ADCY8, ADCY9)
* ADCY1 group -> 3',5'-Cyclic AMP
* 3',5'-Cyclic AMP -> PRKACA/PRKACB
* PRKACA/PRKACB -> CREB1 group (CREB1, ATF2, ATF4, CREB3L3, CREB3L4, CREB3L1, CREB3, CREB3L2, CREB5, ATF6B) (phosphorylation)
* L-Noradrenaline -> ADRB1/ADRB2
* Nicotine -> ADRB1/ADRB2; CHRNA9
* CHRNA9 -> PIK3CD group
* PIK3CD group -> RPS6KA1/104995534 [RPS6KA]/105005464 [RPS6KA]
* AKT2 group -> ESR1/ESR2 (phosphorylation)
* RPS6KA1/104995534 [RPS6KA]/105005464 [RPS6KA] -> ESR1/ESR2
* 4-(N-Nitrosomethylamino)-1-(3-pyridyl)-1-butanone -> ADRB1/ADRB2; CHRNA9
* Bisphenol A -> ESR1/ESR2
* ESR1/ESR2 -> SRC
* SRC -> HRAS/KRAS/NRAS
* MAPK3/104995620 [ERK] -> ESR1/ESR2 (phosphorylation)
* Estradiol-17beta -> ESR1/ESR2
* Bisphenol A -> EGFR
* EGFR -> GRB2
* GRB2 -> SOS2/SOS1
* SOS2/SOS1 -> HRAS/KRAS/NRAS
* the complex of VDR/FOS/JUN + ESR1/ESR2 => CHRNA9; CCND3
* Arsenite/Sodium arsenite -> EGFR
* EGFR -> PIK3CD group
* AKT2 group -> MTOR (indirect effect)
* MTOR -| EIF4EBP1 (phosphorylation)
* MTOR -> RPS6KB2/RPS6KB1 (phosphorylation)
* Progesterone -> PAQR7/PAQR8/PAQR5; PGR
* PAQR7/PAQR8/PAQR5 -> PIK3CD group
* Medroxyprogesterone acetate -> PAQR7/PAQR8/PAQR5; the complex of PGR + SRC; PGR
* the complex of PGR + SRC -> PIK3CD group; GRB2
* PGR => CCND1; TNFSF11; 104990787 [STAT5A]/104990788 [STAT5B]; BCL6; KLF5; KLF4; WNT1; NOTCH2; JAG1
* ESR1/ESR2 => EGF; FGF4 group (FGF4, FGF3, FGF7, FGF22, FGF6, FGF17, FGF5, FGF9, FGF18, FGF10, FGF20, FGF8, 104988876 [FGF]); DLL4/DLL1/DLL3
* 2,3,7,8-Tetrachlorodibenzodioxin -> AHR/104984995 [AHR]
* Benzo[a]pyrene -> AHR/104984995 [AHR]
* Hexachlorobenzene -> AHR/104984995 [AHR]
* 3,3',4,4',5-Pentachlorobiphenyl -> AHR/104984995 [AHR]
* DDT -> NR1I3
* the complex of AHR/104984995 [AHR] + ARNT => 104990991 [CYP1A1]; 104999966 [CYP1B1]; EPHX1 group (EPHX1, EPHX2, EPHX3, EPHX4); MGST2 group (MGST2, GSTM3, GSTA4, MGST3, MGST1, GSTO2, 104981663 [GST], 104981664 [GST], 104981665 [GST], 104981667 [GST], 104981668 [GST], 104982614 [GST], 104992390 [GST], 104992391 [GST], 104992393 [GST], 105002642 [GST], 105002643 [GST], 105003033 [GST], 105003076 [GST], 105003120 [GST], 105005138 [GST]); 104984105 [UGT] group (104984105 [UGT], 104984106 [UGT], 104989533 [UGT], 104989555 [UGT], 104997403 [UGT], 104997404 [UGT], 104997405 [UGT], 104997407 [UGT], 104997408 [UGT], 104997409 [UGT], 104997410 [UGT], 104997412 [UGT], 104997413 [UGT]); 104995375 [CYP2B]/104995377 [CYP2B]
* Bis(2-ethylhexyl)phthalate -> PPARA
* Di(2-ethylhexyl) adipate -> PPARA
* Nafenopin -> PPARA
* Clofibrate -> PPARA
* Phenobarbital -> NR1I3
* Gemfibrozil -> PPARA
* Trichloroacetate -> PPARA
* the complex of NR1I3 + RXRB group (RXRB, RXRG, 104986307 [RXRA], 104988000 [RXRA]) => 104995375 [CYP2B]/104995377 [CYP2B]; 104992728 [CYP3A] group (104992728 [CYP3A], 104992729 [CYP3A], 104992730 [CYP3A], 104992731 [CYP3A]); 104990991 [CYP1A1]/104991054 [CYP1A2]
* PPARA --- RXRB group

## Genes
* 104984105: UDP-glucuronosyltransferase 2B4-like [K00699; EC 2.4.1.17]
* 104984106: UDP-glucuronosyltransferase 2B31-like isoform X1 [K00699; EC 2.4.1.17]
* 104989533: UDP-glucuronosyltransferase 1-1-like isoform X1 [K00699; EC 2.4.1.17]
* 104989555: UDP-glucuronosyltransferase 1-9-like [K00699; EC 2.4.1.17]
* 104997403: UDP-glucuronosyltransferase 2B4-like [K00699; EC 2.4.1.17]
* 104997404: UDP-glucuronosyltransferase 2B4-like [K00699; EC 2.4.1.17]
* 104997405: UDP-glucuronosyltransferase 2B4-like isoform X1 [K00699; EC 2.4.1.17]
* 104997407: UDP-glucuronosyltransferase 2B4-like isoform X1 [K00699; EC 2.4.1.17]
* 104997408: UDP-glucuronosyltransferase 2C1-like [K00699; EC 2.4.1.17]
* 104997409: UDP-glucuronosyltransferase 2C1-like [K00699; EC 2.4.1.17]
* 104997410: UDP-glucuronosyltransferase 2C1-like [K00699; EC 2.4.1.17]
* 104997412: UDP-glucuronosyltransferase 2C1-like isoform X1 [K00699; EC 2.4.1.17]
* 104997413: UDP-glucuronosyltransferase 2A3 isoform X1 [K00699; EC 2.4.1.17]
* MGST2 (104981282): microsomal glutathione S-transferase 2 isoform X1 [K00799; EC 2.5.1.18]
* GSTM3 (104981662): glutathione S-transferase Mu 3 [K00799; EC 2.5.1.18]
* 104981663: glutathione S-transferase Mu 1-like isoform X1 [K00799; EC 2.5.1.18]
* 104981664: glutathione S-transferase Mu 1 [K00799; EC 2.5.1.18]
* 104981665: glutathione S-transferase Mu 1 [K00799; EC 2.5.1.18]
* 104981667: glutathione S-transferase Mu 1-like isoform X1 [K00799; EC 2.5.1.18]
* 104981668: glutathione S-transferase Mu 1-like [K00799; EC 2.5.1.18]
* 104982614: microsomal glutathione S-transferase 3 [K00799; EC 2.5.1.18]
* 104992390: glutathione S-transferase A1 [K00799; EC 2.5.1.18]
* 104992391: glutathione S-transferase A1-like [K00799; EC 2.5.1.18]
* 104992393: glutathione S-transferase A4-like [K00799; EC 2.5.1.18]
* GSTA4 (104992394): glutathione S-transferase A4 isoform X1 [K00799; EC 2.5.1.18]
* MGST3 (104997305): microsomal glutathione S-transferase 3 [K00799; EC 2.5.1.18]
* MGST1 (105002207): microsomal glutathione S-transferase 1 [K00799; EC 2.5.1.18]
* GSTO2 (105002640): glutathione S-transferase omega-2 isoform X1 [K00799; EC 2.5.1.18]
* 105002642: glutathione S-transferase omega-1-like isoform X1 [K00799; EC 2.5.1.18]
* 105002643: glutathione S-transferase omega-1-like isoform X1 [K00799; EC 2.5.1.18]
* 105003033: glutathione S-transferase theta-4 isoform X1 [K00799; EC 2.5.1.18]
* 105003076: glutathione S-transferase theta-1 isoform X1 [K00799; EC 2.5.1.18]
* 105003120: glutathione S-transferase theta-1-like [K00799; EC 2.5.1.18]
* 105005138: glutathione S-transferase A2 [K00799; EC 2.5.1.18]
* PIK3CD (104996058): phosphatidylinositol 4,5-bisphosphate 3-kinase catalytic subunit delta isoform [K00922; EC 2.7.1.153]
* PIK3CA (104999978): phosphatidylinositol 4,5-bisphosphate 3-kinase catalytic subunit alpha isoform [K00922; EC 2.7.1.153]
* PIK3CB (105001799): phosphatidylinositol 4,5-bisphosphate 3-kinase catalytic subunit beta isoform [K00922; EC 2.7.1.153]
* EPHX1 (104997889): epoxide hydrolase 1 [K01253; EC 3.3.2.9]
* BAD (104987190): LOW QUALITY PROTEIN: bcl2-associated agonist of cell death [K02158]
* BCL2 (104999231): apoptosis regulator Bcl-2 isoform X1 [K02161]
* CDC6 (104990511): cell division control protein 6 [K02213]
* NFKB1 (104994637): nuclear factor NF-kappa-B p105 subunit isoform X1 [K02580]
* 104992716: phosphoinositide-3-kinase regulatory subunit alpha/beta/delta [K02649]
* PIK3R3 (104994333): phosphatidylinositol 3-kinase regulatory subunit gamma isoform X1 [K02649]
* PIK3R1 (104998445): phosphatidylinositol 3-kinase regulatory subunit alpha isoform X1 [K02649]
* PRKCA (105000525): protein kinase C alpha type [K02677; EC 2.7.11.13]
* HRAS (105003692): GTPase HRas [K02833]
* SOS2 (104990277): son of sevenless homolog 2 [K03099]
* SOS1 (104999941): son of sevenless homolog 1 isoform X1 [K03099]
* WNT1 (105001685): proto-oncogene Wnt-1 [K03209]
* HSP90AA1 (104996944): heat shock protein HSP 90-alpha [K04079]
* HSP90AB1 (105005197): heat shock protein HSP 90-beta [K04079]
* ADRB1 (105002777): LOW QUALITY PROTEIN: beta-1 adrenergic receptor [K04141]
* ADRB2 (104996289): beta-2 adrenergic receptor [K04142]
* CACNA1A (104999898): LOW QUALITY PROTEIN: voltage-dependent P/Q-type calcium channel subunit alpha-1A [K04344]
* PRKACA (104999887): cAMP-dependent protein kinase catalytic subunit alpha [K04345; EC 2.7.11.11]
* PRKACB (105003252): cAMP-dependent protein kinase catalytic subunit beta isoform X1 [K04345; EC 2.7.11.11]
* EGF (105002073): LOW QUALITY PROTEIN: pro-epidermal growth factor [K04357]
* FGF4 (104986929): fibroblast growth factor 4 [K04358]
* FGF3 (104987053): LOW QUALITY PROTEIN: fibroblast growth factor 3 [K04358]
* FGF7 (104988255): fibroblast growth factor 7 [K04358]
* 104988876: fibroblast growth factor [K04358]
* FGF22 (104991914): LOW QUALITY PROTEIN: fibroblast growth factor 22 [K04358]
* FGF6 (104992215): fibroblast growth factor 6 [K04358]
* FGF17 (104992537): fibroblast growth factor 17 [K04358]
* FGF5 (104992905): fibroblast growth factor 5 [K04358]
* FGF9 (104996813): fibroblast growth factor 9 [K04358]
* FGF18 (104996912): fibroblast growth factor 18 [K04358]
* FGF10 (104997987): fibroblast growth factor 10 [K04358]
* FGF20 (105001963): fibroblast growth factor 20 [K04358]
* FGF8 (105002795): fibroblast growth factor 8 [K04358]
* EGFR (104990172): epidermal growth factor receptor [K04361; EC 2.7.10.1]
* GRB2 (105000345): growth factor receptor-bound protein 2 isoform X1 [K04364]
* RAF1 (105004742): RAF proto-oncogene serine/threonine-protein kinase [K04366; EC 2.7.11.1]
* MAP2K1 (104984678): dual specificity mitogen-activated protein kinase kinase 1 isoform X1 [K04368; EC 2.7.12.2]
* MAP2K2 (104979900): dual specificity mitogen-activated protein kinase kinase 2 [K04369; EC 2.7.12.2]
* MAPK3 (104986748): mitogen-activated protein kinase 3 [K04371; EC 2.7.11.24]
* 104995620: mitogen-activated protein kinase 1 [K04371; EC 2.7.11.24]
* RPS6KA1 (104981251): ribosomal protein S6 kinase alpha-1 [K04373; EC 2.7.11.1]
* 104995534: ribosomal protein S6 kinase alpha-6 [K04373; EC 2.7.11.1]
* 105005464: ribosomal protein S6 kinase alpha-3 [K04373; EC 2.7.11.1]
* ATF4 (104984118): cyclic AMP-dependent transcription factor ATF-4 [K04374]
* MYC (104991741): myc proto-oncogene protein [K04377]
* FOS (105000057): proto-oncogene c-Fos [K04379]
* ARRB1 (104994107): beta-arrestin-1 isoform X1 [K04439]
* JAK2 (105003509): tyrosine-protein kinase JAK2 [K04447; EC 2.7.10.2]
* JUN (105000175): transcription factor AP-1 [K04448]
* ATF2 (105002941): cyclic AMP-dependent transcription factor ATF-2 isoform X1 [K04450]
* 104986245: RAC-gamma serine/threonine-protein kinase-like [K04456; EC 2.7.11.1]
* 104989637: RAC-alpha serine/threonine-protein kinase-like [K04456; EC 2.7.11.1]
* AKT2 (104995356): RAC-beta serine/threonine-protein kinase [K04456; EC 2.7.11.1]
* 105003597: RAC-gamma serine/threonine-protein kinase [K04456; EC 2.7.11.1]
* CCND1 (104987056): G1/S-specific cyclin-D1 [K04503]
* GNAI3 (104981671): guanine nucleotide-binding protein G(k) subunit alpha [K04630]
* GNAI1 (104994506): guanine nucleotide-binding protein G(i) subunit alpha-1 isoform X1 [K04630]
* GNAI2 (104997186): guanine nucleotide-binding protein G(i) subunit alpha-2 [K04630]
* 104989972: guanine nucleotide-binding protein G(s) subunit alpha isoforms short isoform X1 [K04632]
* 104989974: neuroendocrine secretory protein 55 [K04632]
* RPS6KB2 (104986966): ribosomal protein S6 kinase beta-2 [K04688; EC 2.7.11.1]
* RPS6KB1 (105004076): ribosomal protein S6 kinase beta-1 isoform X1 [K04688; EC 2.7.11.1]
* STAT3 (104990441): signal transducer and activator of transcription 3 isoform X1 [K04692]
* 104984445: E3 ubiquitin-protein ligase XIAP [K04725; EC 2.3.2.27]
* RELA (104987029): transcription factor p65 [K04735]
* CHRNA3 (104991042): neuronal acetylcholine receptor subunit alpha-3 [K04805]
* CHRNA4 (104986196): neuronal acetylcholine receptor subunit alpha-4 [K04806]
* 104990937: nicotinic acetylcholine receptor alpha-7 [K04809]
* CHRNA9 (105002297): neuronal acetylcholine receptor subunit alpha-9 [K04810]
* CHRNB2 (104987432): neuronal acetylcholine receptor subunit beta-2 [K04813]
* CHRNB4 (104990950): neuronal acetylcholine receptor subunit beta-4 [K04815]
* CACNA1C (104992358): voltage-dependent L-type calcium channel subunit alpha-1C [K04850]
* CACNA1D (104997112): voltage-dependent L-type calcium channel subunit alpha-1D isoform X1 [K04851]
* CACNA1S (104981877): LOW QUALITY PROTEIN: voltage-dependent L-type calcium channel subunit alpha-1S [K04857]
* VEGFA (105005203): vascular endothelial growth factor A isoform X1 [K05448]
* TNFSF11 (104999126): tumor necrosis factor ligand superfamily member 11 [K05473]
* SRC (104980465): proto-oncogene tyrosine-protein kinase Src [K05704; EC 2.7.10.2]
* CREB1 (105003702): cyclic AMP-responsive element-binding protein 1 isoform X1 [K05870]
* DLL4 (104994422): delta [K06051]
* DLL1 (104994857): delta [K06051]
* DLL3 (104995344): delta [K06051]
* JAG1 (104984488): protein jagged-1 [K06052]
* RB1 (104984371): retinoblastoma-associated protein [K06618]
* CDC25A (105004673): LOW QUALITY PROTEIN: M-phase inducer phosphatase 1 [K06645; EC 3.1.3.48]
* MTOR (104995846): serine/threonine-protein kinase mTOR [K07203; EC 2.7.11.1]
* EIF4EBP1 (104987728): eukaryotic translation initiation factor 4E-binding protein 1 [K07205]
* IKBKE (104998823): inhibitor of nuclear factor kappa-B kinase subunit epsilon isoform X1 [K07211; EC 2.7.11.10]
* PPARA (104986903): peroxisome proliferator-activated receptor alpha [K07294]
* 104990991: cytochrome P450 1A1 [K07408; EC 1.14.14.1]
* 104991054: cytochrome P450 1A2 [K07409; EC 1.14.14.1]
* 104999966: cytochrome P450 1B1 [K07410; EC 1.14.14.1]
* 104995375: cytochrome P450 2B4-like [K07412; EC 1.14.14.1]
* 104995377: cytochrome P450 2B4-like [K07412; EC 1.14.14.1]
* 104992728: cytochrome P450 3A28 isoform X1 [K07424; EC 1.14.14.1]
* 104992729: cytochrome P450 3A24-like [K07424; EC 1.14.14.1]
* 104992730: cytochrome P450 3A24 [K07424; EC 1.14.14.1]
* 104992731: cytochrome P450 3A24-like [K07424; EC 1.14.14.1]
* KRAS (105000225): GTPase KRas isoform X1 [K07827]
* NRAS (104981582): GTPase NRas [K07828]
* ADCY1 (104980414): adenylate cyclase type 1 [K08041; EC 4.6.1.1]
* ADCY2 (105001032): adenylate cyclase type 2 [K08042; EC 4.6.1.1]
* ADCY3 (104989034): adenylate cyclase type 3 [K08043; EC 4.6.1.1]
* ADCY4 (104982045): adenylate cyclase type 4 isoform X1 [K08044; EC 4.6.1.1]
* ADCY5 (104984593): adenylate cyclase type 5 [K08045; EC 4.6.1.1]
* ADCY6 (105001683): adenylate cyclase type 6 [K08046; EC 4.6.1.1]
* ADCY7 (104999563): adenylate cyclase type 7 [K08047; EC 4.6.1.1]
* ADCY8 (104991731): LOW QUALITY PROTEIN: adenylate cyclase type 8 [K08048; EC 4.6.1.1]
* ADCY9 (104988909): adenylate cyclase type 9 [K08049; EC 4.6.1.1]
* 104986307: retinoid X receptor alpha [K08524]
* 104988000: retinoid X receptor alpha [K08524]
* RXRB (104994893): retinoic acid receptor RXR-beta [K08525]
* RXRG (104997302): retinoic acid receptor RXR-gamma isoform X1 [K08526]
* VDR (104986858): vitamin D3 receptor [K08539]
* NR1I3 (104984073): constitutive androstane receptor [K08541]
* ESR1 (104989272): estrogen receptor [K08550]
* ESR2 (104993489): estrogen receptor beta [K08551]
* PGR (104994607): progesterone receptor [K08556]
* EPHX2 (104988717): bifunctional epoxide hydrolase 2 isoform X1 [K08726; EC 3.3.2.10, 3.1.3.76]
* BIRC5 (105000397): baculoviral IAP repeat-containing protein 5 [K08731]
* CREB5 (104999800): cyclic AMP-responsive element-binding protein 5 isoform X1 [K09047]
* CREB3L3 (104979678): cyclic AMP-responsive element-binding protein 3-like protein 3 isoform X1 [K09048]
* CREB3L4 (104987449): cyclic AMP-responsive element-binding protein 3-like protein 4 isoform X1 [K09048]
* CREB3L1 (104990331): cyclic AMP-responsive element-binding protein 3-like protein 1 [K09048]
* CREB3 (104993012): cyclic AMP-responsive element-binding protein 3 isoform X1 [K09048]
* CREB3L2 (104997842): cyclic AMP-responsive element-binding protein 3-like protein 2 [K09048]
* ATF6B (104983973): cyclic AMP-dependent transcription factor ATF-6 beta isoform X1 [K09049]
* 104984995: aryl hydrocarbon receptor-like [K09093]
* AHR (105004539): aryl hydrocarbon receptor [K09093]
* ARNT (104987656): aryl hydrocarbon receptor nuclear translocator isoform X1 [K09097]
* KLF5 (104982554): krueppel-like factor 5 [K09206]
* HSP90B1 (104998313): endoplasmin [K09487]
* CCND3 (105005247): G1/S-specific cyclin-D3 isoform X1 [K10152]
* 104990787: signal transducer and activator of transcription 5A [K11223]
* 104990788: signal transducer and activator of transcription 5B [K11224]
* KPNB1 (104990564): importin subunit beta-1 [K14293]
* KPNA6 (104986367): importin subunit alpha-7 [K15042]
* KPNA5 (105004262): importin subunit alpha-6 [K15042]
* KPNA7 (104992754): importin subunit alpha-8 [K15043]
* KPNA2 (105000481): importin subunit alpha-1 [K15043]
* BCL6 (104998641): B-cell lymphoma 6 protein [K15618]
* PTGES3 (104988091): prostaglandin E synthase 3 [K15730; EC 5.3.99.3]
* AIP (104986958): AH receptor-interacting protein [K17767]
* AIPL1 (104993985): AH receptor-interacting protein [K17767]
* KLF4 (104991219): krueppel-like factor 4 [K17846]
* FGF2 (105003247): fibroblast growth factor 2 [K18497]
* PRKCB (104986737): protein kinase C beta type [K19662; EC 2.7.11.13]
* PRKCG (105000236): protein kinase C gamma type [K19663; EC 2.7.11.13]
* NOTCH2 (104983369): Notch 2 [K20994]
* EPHX3 (104984309): epoxide hydrolase 3 [K22368; EC 3.3.2.10]
* EPHX4 (105003326): epoxide hydrolase 4 [K22369; EC 3.3.-.-]
* KPNA3 (104985491): importin subunit alpha-4 [K23583]
* KPNA4 (104988496): importin subunit alpha-3 [K23583]
* KPNA1 (104984506): importin subunit alpha-5 [K23940]
* PAQR7 (104981136): membrane progestin receptor alpha [K25039]
* PAQR8 (105005144): membrane progestin receptor beta [K25040]
* PAQR5 (104984648): membrane progestin receptor gamma [K25041]

The pathway described above: Chemical carcinogenesis - receptor activation - Bison bison bison (American bison)
KEGG pathway bbis05207
Class: Human Diseases > Cancer: overview
